Organism: Candidatus Fervidibacter sacchari PD1, genome GCF_030520105.1 (Other_Bacteria); 10 of 16 orthologous groups of one pathway present.

- RsmA, 16S rRNA A1518 and A1519 N6-dimethyltransferase RsmA/KsgA/DIM1 (COG0030; EC 2.1.1.182): Q2T83_RS12520 (WP_259095825.1, 313 aa)
  adenosine(1518)/adenosine(1519) in 16S rRNA + 4 S-adenosyl-L-methionine = N(6)-dimethyladenosine(1518)/N(6)-dimethyladenosine(1519) in 16S rRNA + 4 S-adenosyl-L-homocysteine + 4 H(+)
- RsmB, 16S rRNA C967 or C1407 C5-methylase, RsmB/RsmF family (COG0144; EC 2.1.1.176): Q2T83_RS00390 (WP_259100799.1, 460 aa), Q2T83_RS02455 (WP_259097456.1, 297 aa)
  cytidine(967) in 16S rRNA + S-adenosyl-L-methionine = 5-methylcytidine(967) in 16S rRNA + S-adenosyl-L-homocysteine + H(+)
- RsmC, 16S rRNA G1207 or 23S rRNA G1835 methylase RsmC/RlmG (COG2813; EC 2.1.1.172;EC 2.1.1.174): Q2T83_RS10040 (WP_259099275.1, 228 aa)
  guanosine(1207) in 16S rRNA + S-adenosyl-L-methionine = N(2)-methylguanosine(1207) in 16S rRNA + S-adenosyl-L-homocysteine + H(+); guanosine(1835) in 23S rRNA + S-adenosyl-L-methionine = N(2)-methylguanosine(1835) in 23S rRNA + S-adenosyl-L-homocysteine + H(+)
- RsmD, 16S rRNA G966 N2-methylase RsmD (COG0742; EC 2.1.1.171): Q2T83_RS00395 (WP_259100797.1, 191 aa)
  guanosine(966) in 16S rRNA + S-adenosyl-L-methionine = N(2)-methylguanosine(966) in 16S rRNA + S-adenosyl-L-homocysteine + H(+)
- RsmE, 16S rRNA U1498 N3-methylase RsmE (COG1385; EC 2.1.1.193): Q2T83_RS01895 (WP_259101805.1, 245 aa)
  uridine(1498) in 16S rRNA + S-adenosyl-L-methionine = N(3)-methyluridine(1498) in 16S rRNA + S-adenosyl-L-homocysteine + H(+)
- RsmG, 16S rRNA G527 N7-methylase RsmG (COG0357; EC 2.1.1.170): Q2T83_RS01885 (WP_020249965.1, 251 aa)
  guanosine(527) in 16S rRNA + S-adenosyl-L-methionine = N(7)-methylguanosine(527) in 16S rRNA + S-adenosyl-L-homocysteine
- RmsH, 16S rRNA C1402 N4-methylase RsmH (COG0275; EC 2.1.1.199): Q2T83_RS01785 (WP_018195600.1, 326 aa)
  cytidine(1402) in 16S rRNA + S-adenosyl-L-methionine = N(4)-methylcytidine(1402) in 16S rRNA + S-adenosyl-L-homocysteine + H(+)
- RsmI, 16S rRNA C1402 (ribose-2'-O) methylase RsmI (COG0313; EC 2.1.1.198): Q2T83_RS13655 (WP_259096297.1, 284 aa)
  cytidine(1402) in 16S rRNA + S-adenosyl-L-methionine = 2'-O-methylcytidine(1402) in 16S rRNA + S-adenosyl-L-homocysteine + H(+)
- RimM, 16S rRNA maturation factor RimM (COG0806): Q2T83_RS02690 (WP_018196800.1, 193 aa)
- YbeY, 16S rRNA maturation RNase YbeY (COG0319): Q2T83_RS07005 (WP_018195974.1, 124 aa)
Not found in this genome: RsuA (COG1187), IMP4 (COG2136), Nop10 (COG2260), Tsr3 (COG2042), GAR1 (COG3277), RlmE (COG0293)

Pathway or system: 16S rRNA modification.
